A KEGG organism pathway
Organism: Methanogenic archaeon ISO4-H5 (Prokaryotes > Archaea > Thermoplasmatota > unclassified Thermoplasmata)
Derived from the reference map by orthology, which does not show that the pathway is active here.

Genes:
* AR505_1605: C/D box methylation guide ribonucleoprotein complex aNOP56 subunit [K14564]
* AR505_0578: ribonuclease III Rnc [K03685; EC 3.1.26.3]
* AR505_0227: ribonuclease P subunit P29 [K03538; EC 3.1.26.5]
* AR505_1437: GTPase [K06943]
* AR505_0020: NMD3 family protein [K07562]
* AR505_0780: translation initiation factor aIF-6 [K03264]
* AR505_1483: Ribosome maturation protein SBDS [K14574]
* AR505_1784: adenylate kinase Adk2 [K18532; EC 2.7.4.3]
* AR505_0138: serine/threonine protein kinase RIO1 family [K07178; EC 2.7.11.1]

Name of this pathway: Ribosome biogenesis in eukaryotes - Methanogenic archaeon ISO4-H5
KEGG pathway marc03008
Class: Genetic Information Processing > Translation

Ribosomes are the cellular factories responsible for making proteins. In eukaryotes, ribosome biogenesis involves the production and correct assembly of four rRNAs and about 80 ribosomal proteins. It requires hundreds of factors not present in the mature particle. In the absence of these proteins, ribosome biogenesis is stalled and cell growth is terminated even under optimal growth conditions. The primary pre-rRNA transcript is assembled into the 90S pre-ribosome, which contains both 40S and 60S assembly factors. Within this complex, the pre-rRNA is cleaved. pre-60S ribosomes are subjected to several sequential processing steps in the nucleoplasm involving numerous assembly intermediates before it is exported to the cytoplasm and matured into the 60S ribosomal subunit. The pre-40S ribosome is matured to the small ribosomal subunit in the cytoplasm by cleavage.
